One subsystem of AGORA2 Methanosphaera stadtmanae DSM 3091, a genome-scale metabolic model of Methanosphaera stadtmanae DSM 3091, version 2.01: 6 reactions and 5 genes.
Reactions are grouped by the subsystem they have in other AGORA2 strains.

- ATP + L-glutamate + Ammonium => ADP + L-glutamine + H+ + phosphate in the cytoplasm. Glutamine Synthetase (EC 6.3.1.2), encoded by 339860.6.230_18.peg.
- 2 L-glutamate + NADP+ <=> 2-Oxoglutarate + L-glutamine + H+ + NADPH in the cytoplasm. L-Glutamate:NADP+ oxidoreductase (transaminating) (EC 1.4.1.13), encoded by unknown gene and g.948.peg.1141.
- L-glutamate + H2O + NADP+ <=> 2-Oxoglutarate + H+ + NADPH + Ammonium in the cytoplasm. glutamate dehydrogenase (NADP) (EC 1.4.1.4), no gene assigned.
- 2-Oxoglutarate + L-glutamine + H+ + NADH => 2 L-glutamate + NAD+ in the cytoplasm. glutamate synthase (NADH2) (EC 1.4.1.13), encoded by 339860.6.647_1.peg or 339860.6.649_4.peg.
- L-glutamate + H2O + NAD+ => 2-Oxoglutarate + H+ + NADH + Ammonium in the cytoplasm. glutamate dehydrogenase (NAD) (EC 1.4.1.4), no gene assigned.
- 2-Oxoglutarate + L-glutamine + H+ + NADPH => 2 L-glutamate + NADP+ in the cytoplasm. glutamate synthase (NADPH) (EC 1.4.1.13), encoded by g.948.peg.1141 and g.948.peg.1517.

Subsystem: Glutamate metabolism